serine racemization

Organism: Triticum urartu
Source: WheataCyc enzyme list, placed on PMN pathways by enzyme name (computationally predicted pathway/genome database)

Reactions in order:
1. L-serine <=> D-serine (EC 5.1.1.10, 5.1.1.18; 5.1.1.18-RXN)
   enzyme: serine racemase, encoded by TuG1812G0200004606.01

Genes (1): TuG1812G0200004606.01

Identifier: PWY-8140
Pathway class: Other Amino Acid Biosynthesis
Evidence in the reference record: experimental
